# Lysine degradation - Chryseobacterium gambrini
KEGG pathway cgam00310
Organism: Chryseobacterium gambrini (Prokaryotes > Bacteria > Bacteroidota > Chryseobacterium)
Projected from a reference pathway through KEGG orthologs, so not all of it need apply to this organism.
Only part of this genome's gene assignments is listed here.
Class: Metabolism > Amino acid metabolism

## Reactions
  Acetoacetyl-CoA => Acetyl-CoA. 2 Acetyl-CoA <=> CoA + Acetoacetyl-CoA (R00238, EC 2.3.1.9). Catalysed by acetyl-CoA C-acetyltransferase: PFY09_03080, PFY09_05935, PFY09_05970.
  [Dihydrolipoyllysine-residue succinyltransferase] S-glutaryldihydrolipoyllysine => Glutaryl-CoA. Glutaryl-CoA + Enzyme N6-(dihydrolipoyl)lysine <=> CoA + [Dihydrolipoyllysine-residue succinyltransferase] S-glutaryldihydrolipoyllysine (R02571, EC 2.3.1.61). Catalysed by 2-oxoglutarate dehydrogenase E2 component (dihydrolipoamide succinyltransferase): PFY09_03265.
  Enzyme N6-(dihydrolipoyl)lysine => Enzyme N6-(lipoyl)lysine. Enzyme N6-(dihydrolipoyl)lysine + NAD+ <=> Enzyme N6-(lipoyl)lysine + NADH + H+ (R07618, EC 1.8.1.4). Catalysed by dihydrolipoyl dehydrogenase: lpdA (PFY09_03615), lpdA (PFY09_05245).
